FAD biosynthesis in Bordetella genomosp. 2

Class: Cofactor biosynthesis. Proteins placed by automatic annotation (unreviewed entries).

Sub-pathway: FAD from FMN
Step 1 of 1: FAD synthase (EC 2.7.7.2); riboflavin kinase (EC 2.7.1.26). Genes: CAL24_13685 (A0A261VRU1)
  FMN + ATP + H(+) = FAD + diphosphate [RHEA:17237]
  riboflavin + ATP = FMN + ADP + H(+) [RHEA:14357]
